Oxidative phosphorylation in Novosphingobium fuchskuhlense

Class: Energy metabolism. Proteins placed by automatic annotation (unreviewed entries).

Member: cytochrome-c oxidase (EC 7.1.1.9). Genes: AQZ52_16965 (A0A117UTF3), AQZ52_06785 (A0A124JW31)
  4 Fe(II)-[cytochrome c] + O2 + 8 H(+)(in) = 4 Fe(III)-[cytochrome c] + 2 H2O + 4 H(+)(out) [RHEA:11436]
Other members. Genes: AQZ52_16980 (A0A117UTD0)
